L-methionine biosynthesis via salvage pathway in Streptomyces scopuliridis RB72

Class: Amino-acid biosynthesis. Proteins placed by automatic annotation (unreviewed entries).

Sub-pathway: L-methionine from S-methyl-5-thio-alpha-D-ribose 1-phosphate
Step 1 of 6: S-methyl-5-thioribose-1-phosphate isomerase (EC 5.3.1.23). Genes: mtnA (Y717_32165, A0A2T7STR2)
  5-(methylsulfanyl)-alpha-D-ribose 1-phosphate = 5-(methylsulfanyl)-D-ribulose 1-phosphate [RHEA:19989]
